Organism: Brassica napus
Source: MapMan bin assignment (PLAZA 5.0)

Genes assigned to this bin (2):
- A04p20490
- C04p56260

MapMan bin: Cell wall organisation > cutin and suberin > export > cuticular lipid exporter (PEC1)
Identifier: 21.9.4.3
Parent bin: Cell wall organisation > cutin and suberin > export
